SBML model, repository biomodels-net/path2models: B cell receptor signaling pathway

Organism: Homo sapiens
Annotated as: KEGG hsa04662, GO:0050853

Model of “B cell receptor signaling pathway” in “Homo sapiens (human)”
B cells are an important component of adaptive immunity. They produce and secrete millions of different antibody molecules, each of which recognizes a different (foreign) antigen. The B cell receptor (BCR) is an integral membrane protein complex that is composed of two immunoglobulin (Ig) heavy chains, two Ig light chains and two heterodimers of Ig-alpha and Ig-beta. After BCR ligation by antigen, three main protein tyrosine kinases (PTKs) -the SRC-family kinase LYN, SYK and the TEC-family kinase BTK- are activated. Phosphatidylinositol 3-kinase (PI3K) and phospholipase C-gamma 2 (PLC-gamma 2) are important downstream effectors of BCR signalling. This signalling ultimately results in the expression of immediate early genes that further activate the expression of other genes involved in B cell proliferation, differentiation and Ig production as well as other processes.
Original Entry
KGML comment: “Creation date: Jun 26, 2009 10:21:44 +0900 (JST)”
KGML version was: 0.71

Compartments: B cell receptor signaling pathway (size 1)

Species
- Phosphatidylinositol-3,4,5-trisphosphate: symbol qual_Phosphatidylinositol345trisphosphate; KEGG C05981; CHEBI:16618. Original Kegg Entry 1,2-Diacyl-sn-glycero-3-phospho-(1'-myo-inositol-3',4',5'-bisphosphate) All given names: Phosphatidylinositol-3,4,5-trisphosphate 1-Phosphatidyl-1D-myo-inositol 3,4,5-trisphosphate 1,2-Diacyl-sn-glycero-3-phospho-(1'-myo-inositol-3',4',5'-bisphosphate) Formula: C11H20O22P4R2
- Diglyceride: symbol qual_Diglyceride; KEGG C00165; CHEBI:18035. Original Kegg Entry Diglyceride All given names: Diacylglycerol Diglyceride Formula: C5H6O5R2
- Ca2+: symbol qual_Ca2; KEGG C00076; CHEBI:29108. Original Kegg Entry Calcium ion All given names: Calcium cation Ca2+ Calcium(2+) Calcium ion Formula: Ca
- Ins(1,4,5)P3: symbol qual_Ins145P3; KEGG C01245; CHEBI:16595. Original Kegg Entry Ins(1,4,5)P3 All given names: D-myo-Inositol 1,4,5-trisphosphate 1D-myo-Inositol 1,4,5-trisphosphate Inositol 1,4,5-trisphosphate Ins(1,4,5)P3 Formula: C6H15O15P3
- NFKBI: symbol qual_NFKBI; KEGG hsa:4792; KEGG hsa:4793; KEGG hsa:4794; GeneID 4792; GeneID 4793; GeneID 4794; OMIM:164008; OMIM:604495. Original Kegg Entry Description for “NFKBIA, IKBA, MAD-3, NFKBI”: nuclear factor of kappa light polypeptide gene enhancer in B-cells inhibitor, alpha Description for “NFKBIB, IKBB, TRIP9”: nuclear factor of kappa light polypeptide gene enhancer in B-cells inhibitor, beta Description for “NFKBIE, IKBE”: nuclear factor of kappa light polypeptide gene enhancer in B-cells inhibitor, epsilon
- RELA: symbol qual_RELA; KEGG hsa:4790; KEGG hsa:5970; GeneID 4790; GeneID 5970; OMIM:164011; OMIM:164014; Ensembl ENSG00000109320; Ensembl ENSG00000173039. Original Kegg Entry Description for “NFKB1, DKFZp686C01211, EBP-1, KBF1, MGC54151, NF-kappa-B, NF-kappaB, NFKB-p105, NFKB-p50, NFkappaB, p105, p50”: nuclear factor of kappa light polypeptide gene enhancer in B-cells 1 Description for “RELA, MGC131774, NFKB3, p65”: v-rel reticuloendotheliosis viral oncogene homolog A (avian)
- IKBKB: symbol qual_IKBKB; KEGG hsa:3551; GeneID 3551; OMIM:603258; Ensembl ENSG00000104365; UniProt O14920 IKBKB; UniProt B4E0U4 IKBKB; hgnc HGNC:5960; EC 2.7.11.10. Original Kegg Entry Description for “IKBKB, FLJ33771, FLJ36218, FLJ38368, FLJ40509, IKK-beta, IKK2, IKKB, MGC131801, NFKBIKB”: inhibitor of kappa light polypeptide gene enhancer in B-cells, kinase beta (EC:2.7.11.10)
- IKBKG: symbol qual_IKBKG; KEGG hsa:8517; GeneID 8517; OMIM:300248; Ensembl ENSG00000073009; UniProt Q9Y6K9 IKBKG; hgnc HGNC:5961. Original Kegg Entry Description for “IKBKG, AMCBX1, FIP-3, FIP3, Fip3p, IKK-gamma, IP, IP1, IP2, IPD2, NEMO”: inhibitor of kappa light polypeptide gene enhancer in B-cells, kinase gamma
- CHUK: symbol qual_CHUK; KEGG hsa:1147; GeneID 1147; OMIM:600664; Ensembl ENSG00000213341; UniProt O15111 CHUK; hgnc HGNC:1974; EC 2.7.11.10. Original Kegg Entry Description for “CHUK, IKBKA, IKK-alpha, IKK1, IKKA, NFKBIKA, TCF16”: conserved helix-loop-helix ubiquitous kinase
- GSK3B: symbol qual_GSK3B; KEGG hsa:2932; GeneID 2932; OMIM:605004; Ensembl ENSG00000082701; UniProt P49841 GSK3B; UniProt Q6FI27; hgnc HGNC:4617; EC 2.7.11.26. Original Kegg Entry Description for “GSK3B”: glycogen synthase kinase 3 beta
- MALT1: symbol qual_MALT1; KEGG hsa:10892; GeneID 10892; OMIM:604860; Ensembl ENSG00000172175; UniProt Q9UDY8 MALT1; hgnc HGNC:6819; EC 3.4.22.-. Original Kegg Entry Description for “MALT1, DKFZp434L132, MLT, MLT1”: mucosa associated lymphoid tissue lymphoma translocation gene 1 (EC:3.4.22.-)
- BCL10: symbol qual_BCL10; KEGG hsa:8915; GeneID 8915; OMIM:603517; Ensembl ENSG00000142867; UniProt O95999 BCL10; UniProt Q5VUF1 BCL10; hgnc HGNC:989. Original Kegg Entry Description for “BCL10, CARMEN, CIPER, CLAP, c-E10, mE10”: B-cell CLL/lymphoma 10
- CARD11: symbol qual_CARD11; KEGG hsa:84433; GeneID 84433; OMIM:607210; Ensembl ENSG00000198286; UniProt Q9BXL7 CARD11; UniProt Q8TES3; hgnc HGNC:16393. Original Kegg Entry Description for “CARD11, BIMP3, CARMA1, MGC133069”: caspase recruitment domain family, member 11
- AKT: symbol qual_AKT; KEGG hsa:10000; KEGG hsa:207; KEGG hsa:208; GeneID 10000; GeneID 207; GeneID 208; OMIM:611223; OMIM:164730. Original Kegg Entry Description for “AKT3, DKFZp434N0250, PKB-GAMMA, PKBG, PRKBG, RAC-PK-gamma, RAC-gamma, STK-2”: v-akt murine thymoma viral oncogene homolog 3 (protein kinase B, gamma) (EC:2.7.11.1) Description for “AKT1, AKT, MGC99656, PKB, PKB-ALPHA, PRKBA, RAC, RAC-ALPHA”: v-akt murine thymoma viral oncogene homolog 1 Description for “AKT2, PKBB, PKBBETA, PRKBB, RAC-BETA”: v-akt murine thymoma viral oncogene homolog 2
- PRKCB: symbol qual_PRKCB; KEGG hsa:5579; GeneID 5579; OMIM:176970; Ensembl ENSG00000166501; UniProt P05771 PRKCB; hgnc HGNC:9395; EC 2.7.11.13. Original Kegg Entry Description for “PRKCB, MGC41878, PKC-beta, PKCB, PRKCB1, PRKCB2”: protein kinase C, beta
- VAV: symbol qual_VAV; KEGG hsa:10451; KEGG hsa:7409; KEGG hsa:7410; GeneID 10451; GeneID 7409; GeneID 7410; OMIM:605541; OMIM:164875. Original Kegg Entry Description for “VAV3, FLJ40431”: vav 3 guanine nucleotide exchange factor Description for “VAV1, VAV”: vav 1 guanine nucleotide exchange factor Description for “VAV2, VAV-2”: vav 2 guanine nucleotide exchange factor
- PIK3: symbol qual_PIK3; KEGG hsa:23533; KEGG hsa:5290; KEGG hsa:5291; KEGG hsa:5293; KEGG hsa:5294; KEGG hsa:5295; KEGG hsa:5296; KEGG hsa:8503. Original Kegg Entry Description for “PIK3R5, F730038I15Rik, FLJ26116, FOAP-2, P101-PI3K, p101”: phosphoinositide-3-kinase, regulatory subunit 5 Description for “PIK3CA, MGC142161, MGC142163, PI3K, p110-alpha”: phosphoinositide-3-kinase, catalytic, alpha polypeptide Description for “PIK3CB, DKFZp779K1237, MGC133043, P110BETA, PI3K, PI3KBETA, PIK3C1”: phosphoinositide-3-kinase, catalytic, beta polypeptide (EC:2.7.1.153) Description for “PIK3CD, P110DELTA, PI3K, p110D”: phosphoinositide-3-kinase, catalytic, delta polypeptide (EC:2.7.1.153) Description for “PIK3CG, PI3CG, PI3K, PI3Kgamma, PIK3”: p
- CR2: symbol qual_CR2; KEGG hsa:1380; GeneID 1380; OMIM:120650; Ensembl ENSG00000117322; UniProt P20023 CR2; hgnc HGNC:2336. Original Kegg Entry Description for “CR2, C3DR, CD21, CR, SLEB9”: complement component (3d/Epstein Barr virus) receptor 2
- CD19: symbol qual_CD19; KEGG hsa:930; GeneID 930; OMIM:107265; Ensembl ENSG00000177455; UniProt P15391 CD19; UniProt F5H635 CD19; hgnc HGNC:1633. Original Kegg Entry Description for “CD19, B4, CVID3, MGC12802”: CD19 molecule
- CD81: symbol qual_CD81; KEGG hsa:975; GeneID 975; OMIM:186845; Ensembl ENSG00000110651; UniProt P60033 CD81; hgnc HGNC:1701. Original Kegg Entry Description for “CD81, CVID6, S5.7, TAPA1, TSPAN28”: CD81 molecule
- IFITM1: symbol qual_IFITM1; KEGG hsa:8519; GeneID 8519; OMIM:604456; Ensembl ENSG00000185885; UniProt P13164 IFITM1; UniProt Q53XZ0 IFITM1; hgnc HGNC:5412. Original Kegg Entry Description for “IFITM1, 9-27, CD225, IFI17, LEU13”: interferon induced transmembrane protein 1 (9-27)
- INPP5D: symbol qual_INPP5D; KEGG hsa:3635; GeneID 3635; OMIM:601582; Ensembl ENSG00000168918; UniProt Q92835 INPP5D; hgnc HGNC:6079; EC 3.1.3.n1. Original Kegg Entry Description for “INPP5D, MGC104855, MGC142140, MGC142142, SHIP, SHIP1, SIP-145, hp51CN”: inositol polyphosphate-5-phosphatase, 145kDa (EC:3.1.3.n1)
- FCGR2B: symbol qual_FCGR2B; KEGG hsa:2213; GeneID 2213; OMIM:604590; Ensembl ENSG00000072694; UniProt P31994 FCGR2B; hgnc HGNC:3618. Original Kegg Entry Description for “FCGR2B, CD32, CD32B, FCG2, FCGR2, IGFR2”: Fc fragment of IgG, low affinity IIb, receptor (CD32)
- FOS: symbol qual_FOS; KEGG hsa:2353; KEGG hsa:3725; GeneID 2353; GeneID 3725; OMIM:164810; OMIM:165160; Ensembl ENSG00000170345; Ensembl ENSG00000177606. Original Kegg Entry Description for “FOS, AP-1, C-FOS, p55”: FBJ murine osteosarcoma viral oncogene homolog Description for “JUN, AP-1, AP1, c-Jun”: jun proto-oncogene
- NRAS: symbol qual_NRAS; KEGG hsa:3265; KEGG hsa:3845; KEGG hsa:4893; GeneID 3265; GeneID 3845; GeneID 4893; OMIM:190020; OMIM:190070. Original Kegg Entry Description for “HRAS, C-BAS/HAS, C-H-RAS, C-HA-RAS1, CTLO, H-RASIDX, HAMSV, HRAS1, K-RAS, N-RAS, RASH1”: v-Ha-ras Harvey rat sarcoma viral oncogene homolog Description for “KRAS, C-K-RAS, K-RAS2A, K-RAS2B, K-RAS4A, K-RAS4B, KI-RAS, KRAS1, KRAS2, NS, NS3, RASK2”: v-Ki-ras2 Kirsten rat sarcoma viral oncogene homolog Description for “NRAS, ALPS4, N-ras, NRAS1, NS6”: neuroblastoma RAS viral (v-ras) oncogene homolog
- RASGRP3: symbol qual_RASGRP3; KEGG hsa:25780; GeneID 25780; OMIM:609531; Ensembl ENSG00000152689; UniProt Q8IV61 RASGRP3; UniProt Q53SD7 RASGRP3; UniProt D6W583 RASGRP3; hgnc HGNC:14545. Original Kegg Entry Description for “RASGRP3, GRP3, KIAA0846”: RAS guanyl releasing protein 3 (calcium and DAG-regulated)
- NFAT: symbol qual_NFAT; KEGG hsa:10725; KEGG hsa:4772; KEGG hsa:4773; KEGG hsa:4775; KEGG hsa:4776; GeneID 10725; GeneID 4772; GeneID 4773. Original Kegg Entry Description for “NFAT5, KIAA0827, NF-AT5, NFATL1, NFATZ, OREBP, TONEBP”: nuclear factor of activated T-cells 5, tonicity-responsive Description for “NFATC1, MGC138448, NF-ATC, NFAT2, NFATc”: nuclear factor of activated T-cells, cytoplasmic, calcineurin-dependent 1 Description for “NFATC2, NFAT1, NFATP”: nuclear factor of activated T-cells, cytoplasmic, calcineurin-dependent 2 Description for “NFATC3, NFAT4, NFATX”: nuclear factor of activated T-cells, cytoplasmic, calcineurin-dependent 3 Description for “NFATC4, NF-ATc4, NFAT3”: nuclear factor of activated T-cells, cytoplas
- CHP2: symbol qual_CHP2; KEGG hsa:11261; KEGG hsa:5530; KEGG hsa:5532; KEGG hsa:5533; KEGG hsa:5534; KEGG hsa:5535; KEGG hsa:63928; GeneID 11261. Original Kegg Entry Description for “CHP, SLC9A1BP”: calcium binding protein P22 Description for “PPP3CA, CALN, CALNA, CALNA1, CCN1, CNA1, PPP2B”: protein phosphatase 3, catalytic subunit, alpha isozyme (EC:3.1.3.16) Description for “PPP3CB, CALNA2, CALNB, CNA2, PP2Bbeta”: protein phosphatase 3, catalytic subunit, beta isozyme (EC:3.1.3.16) Description for “PPP3CC, CALNA3, CNA3, PP2Bgamma”: protein phosphatase 3, catalytic subunit, gamma isozyme (EC:3.1.3.16) Description for “PPP3R1, CALNB1, CNB, CNB1”: protein phosphatase 3, regulatory subunit B, alpha (EC:3.1.3.16) Description for “PPP3R2, P
- RAC: symbol qual_RAC; KEGG hsa:5879; KEGG hsa:5880; KEGG hsa:5881; GeneID 5879; GeneID 5880; GeneID 5881; OMIM:602048; OMIM:602049. Original Kegg Entry Description for “RAC1, MGC111543, Rac-1, TC-25, p21-Rac1”: ras-related C3 botulinum toxin substrate 1 (rho family, small GTP binding protein Rac1) Description for “RAC2, EN-7, Gx, HSPC022”: ras-related C3 botulinum toxin substrate 2 (rho family, small GTP binding protein Rac2) Description for “RAC3”: ras-related C3 botulinum toxin substrate 3 (rho family, small GTP binding protein Rac3)
- PLCG2: symbol qual_PLCG2; KEGG hsa:5336; GeneID 5336; OMIM:600220; Ensembl ENSG00000197943; UniProt P16885 PLCG2; hgnc HGNC:9066; EC 3.1.4.11. Original Kegg Entry Description for “PLCG2”: phospholipase C, gamma 2 (phosphatidylinositol-specific) (EC:3.1.4.11)
- BLNK: symbol qual_BLNK; KEGG hsa:29760; GeneID 29760; OMIM:604515; Ensembl ENSG00000095585; UniProt Q8WV28 BLNK; hgnc HGNC:14211. Original Kegg Entry Description for “BLNK, AGM4, BASH, BLNK-S, LY57, MGC111051, SLP-65, SLP65, bca”: B-cell linker
- BTK: symbol qual_BTK; KEGG hsa:695; GeneID 695; OMIM:300300; Ensembl ENSG00000010671; UniProt Q06187 BTK; UniProt Q5JY90; hgnc HGNC:1133; EC 2.7.10.2. Original Kegg Entry Description for “BTK, AGMX1, AT, ATK, BPK, IMD1, MGC126261, MGC126262, PSCTK1, XLA”: Bruton agammaglobulinemia tyrosine kinase
- LYN: symbol qual_LYN; KEGG hsa:4067; GeneID 4067; OMIM:165120; Ensembl ENSG00000254087; UniProt P07948 LYN; UniProt Q6NUK7; UniProt A8K379; hgnc HGNC:6735. Original Kegg Entry Description for “LYN, FLJ26625, JTK8”: v-yes-1 Yamaguchi sarcoma viral related oncogene homolog (EC:2.7.10.2)
- CD79B: symbol qual_CD79B; KEGG hsa:974; GeneID 974; OMIM:147245; Ensembl ENSG00000007312; UniProt P40259 CD79B; hgnc HGNC:1699. Original Kegg Entry Description for “CD79B, AGM6, B29, IGB”: CD79b molecule, immunoglobulin-associated beta
- CD79A: symbol qual_CD79A; KEGG hsa:973; GeneID 973; OMIM:112205; Ensembl ENSG00000105369; UniProt P11912 CD79A; UniProt A0N775 CD79A; hgnc HGNC:1698. Original Kegg Entry Description for “CD79A, IGA, MB-1”: CD79a molecule, immunoglobulin-associated alpha
- SYK: symbol qual_SYK; KEGG hsa:6850; GeneID 6850; OMIM:600085; Ensembl ENSG00000165025; UniProt P43405 SYK; UniProt A8K4G2; hgnc HGNC:11491; EC 2.7.10.2. Original Kegg Entry Description for “SYK, DKFZp313N1010, FLJ25043, FLJ37489”: spleen tyrosine kinase
- PTPN6: symbol qual_PTPN6; KEGG hsa:5777; GeneID 5777; OMIM:176883; Ensembl ENSG00000111679; UniProt P29350 PTPN6; UniProt Q53XS4; UniProt G3V0F8 PTPN6; UniProt Q9UK67 PTPN6. Original Kegg Entry Description for “PTPN6, HCP, HCPH, HPTP1C, PTP-1C, SH-PTP1, SHP-1, SHP-1L, SHP1”: protein tyrosine phosphatase, non-receptor type 6
- CD72: symbol qual_CD72; KEGG hsa:971; GeneID 971; OMIM:107272; Ensembl ENSG00000137101; UniProt P21854 CD72; UniProt Q5TLG3; hgnc HGNC:1696. Original Kegg Entry Description for “CD72, CD72b, LYB2”: CD72 molecule
- CD22: symbol qual_CD22; KEGG hsa:933; GeneID 933; OMIM:107266; Ensembl ENSG00000012124; UniProt P20273 CD22; UniProt F5H7U3 CD22; UniProt F5GYU4 CD22; UniProt Q32M46 CD22. Original Kegg Entry Description for “CD22, FLJ22814, MGC130020, SIGLEC-2, SIGLEC2”: CD22 molecule
- LILRB3: symbol qual_LILRB3; KEGG hsa:11025; GeneID 11025; OMIM:604820; Ensembl ENSG00000204577; UniProt O75022 LILRB3; hgnc HGNC:6607. Original Kegg Entry Description for “LILRB3, CD85A, HL9, ILT5, LIR-3, LIR3, MGC138403, PIRB”: leukocyte immunoglobulin-like receptor, subfamily B (with TM and ITIM domains), member 3
- Ubiquitin mediated proteolysis: symbol qual_Ubiquitin_mediated_proteolysis; KEGG hsa04120; GO:0016567. Original Kegg Entry Ubiquitin mediated proteolysis - Homo sapiens (human)
- Complement and coagulation cascades: symbol qual_Complement_and_coagulation_cascades; KEGG hsa04610. Original Kegg Entry Complement and coagulation cascades - Homo sapiens (human)
- Regulation of actin cytoskeleton: symbol qual_Regulation_of_actin_cytoskeleton; KEGG hsa04810; GO:0030036. Original Kegg Entry Regulation of actin cytoskeleton - Homo sapiens (human)
- MAP2K: symbol qual_MAP2K; KEGG hsa:5604; KEGG hsa:5605; GeneID 5604; GeneID 5605; OMIM:176872; OMIM:601263; Ensembl ENSG00000169032; Ensembl ENSG00000126934. Original Kegg Entry Description for “MAP2K1, MAPKK1, MEK1, MKK1, PRKMK1”: mitogen-activated protein kinase kinase 1 (EC:2.7.12.2) Description for “MAP2K2, FLJ26075, MAPKK2, MEK2, MKK2, PRKMK2”: mitogen-activated protein kinase kinase 2 (EC:2.7.12.2)
- MAPK: symbol qual_MAPK; KEGG hsa:5594; KEGG hsa:5595; GeneID 5594; GeneID 5595; OMIM:176948; OMIM:601795; Ensembl ENSG00000100030; Ensembl ENSG00000102882. Original Kegg Entry Description for “MAPK1, ERK, ERK2, ERT1, MAPK2, P42MAPK, PRKM1, PRKM2, p38, p40, p41, p41mapk”: mitogen-activated protein kinase 1 Description for “MAPK3, ERK-1, ERK1, ERT2, HS44KDAP, HUMKER1A, MGC20180, P44ERK1, P44MAPK, PRKM3, p44-ERK1, p44-MAPK”: mitogen-activated protein kinase 3
- RAF1: symbol qual_RAF1; KEGG hsa:5894; GeneID 5894; OMIM:164760; Ensembl ENSG00000132155; UniProt P04049 RAF1; hgnc HGNC:9829; EC 2.7.11.1. Original Kegg Entry Description for “RAF1, CRAF, NS5, Raf-1, c-Raf”: v-raf-1 murine leukemia viral oncogene homolog 1
- SOS: symbol qual_SOS; KEGG hsa:6654; KEGG hsa:6655; GeneID 6654; GeneID 6655; OMIM:182530; OMIM:601247; Ensembl ENSG00000115904; Ensembl ENSG00000100485. Original Kegg Entry Description for “SOS1, GF1, GGF1, GINGF, HGF, NS4”: son of sevenless homolog 1 (Drosophila) Description for “SOS2, FLJ25596”: son of sevenless homolog 2 (Drosophila)
- GRB2: symbol qual_GRB2; KEGG hsa:2885; GeneID 2885; OMIM:108355; Ensembl ENSG00000177885; UniProt P62993 GRB2; UniProt B0LPF3; hgnc HGNC:4566. Original Kegg Entry Description for “GRB2, ASH, EGFRBP-GRB2, Grb3-3, MST084, MSTP084, NCKAP2”: growth factor receptor-bound protein 2
- PIK3AP1: symbol qual_PIK3AP1; KEGG hsa:118788; GeneID 118788; OMIM:607942; Ensembl ENSG00000155629; UniProt Q6ZUJ8 PIK3AP1; UniProt Q86YV3; hgnc HGNC:30034. Original Kegg Entry Description for “PIK3AP1, BCAP, RP11-34E5.3”: phosphoinositide-3-kinase adaptor protein 1
- DAPP1: symbol qual_DAPP1; KEGG hsa:27071; GeneID 27071; OMIM:605768; Ensembl ENSG00000070190; UniProt Q9UN19 DAPP1; hgnc HGNC:16500. Original Kegg Entry Description for “DAPP1, BAM32, DKFZp667E0716”: dual adaptor of phosphotyrosine and 3-phosphoinositides
- Calcium signaling pathway: symbol qual_Calcium_signaling_pathway; KEGG hsa04020; GO:0019722. Original Kegg Entry Calcium signaling pathway - Homo sapiens (human)
- MAPK signaling pathway: symbol qual_MAPK_signaling_pathway; KEGG hsa04010. Original Kegg Entry MAPK signaling pathway - Homo sapiens (human)
- undefined: symbol qual_undefined; KEGG hsa:3551; KEGG hsa:8517; KEGG hsa:1147. Original Kegg Entry This species is a group, consisting of 3 components: IKBKB IKBKG CHUK

Logical rules
- LILRB3: 
   inputs: PTPN6 (regulates)
- CD22: 
   inputs: PTPN6 (regulates)
- CD72: 
   inputs: PTPN6 (regulates)
- BLNK: 
   inputs: VAV (regulates)
- BLNK: 
   inputs: PLCG2 (regulates)
- BTK: 
   inputs: BLNK (regulates)
- FCGR2B: 
   inputs: INPP5D (regulates)
- CD79A: 
   inputs: LYN (regulates)
- CD79B: 
   inputs: LYN (regulates)
- BTK: 
   inputs: LYN (regulates)
- SYK: 
   inputs: LYN (regulates)
- BLNK: 
   inputs: SYK (regulates)
- PLCG2: 
   inputs: SYK (regulates)
- RASGRP3: 
   inputs: PLCG2 (regulates)
- PIK3: 
   inputs: CD19 (activates)
- VAV: 
   inputs: CD19 (activates)
- GSK3B: 
   inputs: AKT (inhibits)
- RAC: 
   inputs: VAV (activates)
- RELA: 
   inputs: NFKBI (regulates)
- BTK: 
   inputs: PTPN6 (inhibits)
- SYK: 
   inputs: PTPN6 (inhibits)
- AKT: 
   inputs: PIK3 (regulates)
- PRKCB: 
   inputs: PLCG2 (regulates)
- PLCG2: 
   inputs: BTK (regulates)
- NRAS: 
   inputs: RASGRP3 (activates)
- NFKBI: 
   inputs: undefined (regulates)
- undefined: 
   inputs: AKT (regulates)
- NFAT: 
   inputs: CHP2 (regulates)
- Ins(1,4,5)P3: 
   inputs: PLCG2 (activates)
- CHP2: 
   inputs: Ca2+ (activates)
- FOS: 
   inputs: NRAS (regulates)
- PIK3: 
   inputs: PIK3AP1 (regulates)
- GRB2: 
   inputs: BLNK (regulates)
- SOS: 
   inputs: GRB2 (regulates)
- RASGRP3: 
   inputs: SOS (activates)
- RAF1: 
   inputs: NRAS (activates)
- MAP2K: 
   inputs: RAF1 (activates)
- MAPK: 
   inputs: MAP2K (activates)
- FOS: 
   inputs: MAPK (activates)
- CARD11: 
   inputs: PRKCB (activates)
- IKBKG: 
   inputs: undefined (activates)
- PIK3AP1: 
   inputs: SYK (activates)
- DAPP1: 
   inputs: LYN (activates)
- RAC: 
   inputs: DAPP1 (activates)
- CD19: 
   inputs: LYN (regulates)